# Fatty acid biosynthesis - Caenibius sp. WL
KEGG pathway caen00061
Organism: Caenibius sp. WL (Prokaryotes > Bacteria > Alphaproteobacteria > Caenibius)
Derived from the reference map by orthology, which does not show that the pathway is active here.
Only part of this genome's gene assignments is listed here.
Class: Metabolism > Lipid metabolism

[Fatty acid biosynthesis, elongation (module M00083, complete in this genome)]
Step 1: Acetyl-[acyl-carrier protein] + Malonyl-[acyl-carrier protein] => Acetoacetyl-[acp]. Acetyl-[acyl-carrier protein] + Malonyl-[acyl-carrier protein] <=> Acetoacetyl-[acp] + CO2 + Acyl-carrier protein (R04355, EC 2.3.1.179). Catalysed by 3-oxoacyl-[acyl-carrier-protein] synthase II: fabF (K5X80_11590).
Step 2: Acetoacetyl-[acp] <=> (3R)-3-Hydroxybutanoyl-[acyl-carrier protein]. (3R)-3-Hydroxybutanoyl-[acyl-carrier protein] + NADP+ <=> Acetoacetyl-[acp] + NADPH + H+ (R04533, EC 1.1.1.100). Catalysed by 3-oxoacyl-[acyl-carrier protein] reductase: fabG (K5X80_09260), K5X80_12375, K5X80_14640.
Step 3: (3R)-3-Hydroxybutanoyl-[acyl-carrier protein] <=> But-2-enoyl-[acyl-carrier protein]. (3R)-3-Hydroxybutanoyl-[acyl-carrier protein] <=> But-2-enoyl-[acyl-carrier protein] + H2O (R04428, EC 4.2.1.59). Catalysed by 3-hydroxyacyl-[acyl-carrier-protein] dehydratase: fabZ (K5X80_11715).
Step 4: But-2-enoyl-[acyl-carrier protein] <=> Butyryl-[acp]. Butyryl-[acp] + NAD+ <=> But-2-enoyl-[acyl-carrier protein] + NADH + H+ (R04429, EC 1.3.1.9). Catalysed by enoyl-[acyl-carrier protein] reductase I: fabI (K5X80_02045); enoyl-[acyl-carrier protein] reductase II: K5X80_06345. Alternatively: Butyryl-[acp] + NADP+ <=> But-2-enoyl-[acyl-carrier protein] + NADPH + H+ (R04430, EC 1.3.1.10). Catalysed by enoyl-[acyl-carrier protein] reductase I: fabI.
Step 5: Butyryl-[acp] + Malonyl-[acyl-carrier protein] => 3-Oxohexanoyl-[acp]. Butyryl-[acp] + Malonyl-[acyl-carrier protein] <=> 3-Oxohexanoyl-[acp] + CO2 + Acyl-carrier protein (R04952, EC 2.3.1.179). Catalysed by 3-oxoacyl-[acyl-carrier-protein] synthase II: fabF.
Step 6: 3-Oxohexanoyl-[acp] <=> (3R)-3-Hydroxyhexanoyl-[acyl-carrier protein]. (3R)-3-Hydroxyhexanoyl-[acyl-carrier protein] + NADP+ <=> 3-Oxohexanoyl-[acp] + NADPH + H+ (R04953, EC 1.1.1.100). Catalysed by 3-oxoacyl-[acyl-carrier protein] reductase: fabG, K5X80_12375, K5X80_14640.
Step 7: (3R)-3-Hydroxyhexanoyl-[acyl-carrier protein] <=> trans-Hex-2-enoyl-[acp]. (3R)-3-Hydroxyhexanoyl-[acyl-carrier protein] <=> trans-Hex-2-enoyl-[acp] + H2O (R04954, EC 4.2.1.59). Catalysed by 3-hydroxyacyl-[acyl-carrier-protein] dehydratase: fabZ.
Step 8: trans-Hex-2-enoyl-[acp] <=> Hexanoyl-[acp]. Hexanoyl-[acp] + NAD+ <=> trans-Hex-2-enoyl-[acp] + NADH + H+ (R04955, EC 1.3.1.9). Catalysed by enoyl-[acyl-carrier protein] reductase I: fabI; enoyl-[acyl-carrier protein] reductase II: K5X80_06345. Alternatively: Hexanoyl-[acp] + NADP+ <=> trans-Hex-2-enoyl-[acp] + NADPH + H+ (R04956, EC 1.3.1.10). Catalysed by enoyl-[acyl-carrier protein] reductase I: fabI.
Step 9: Hexanoyl-[acp] + Malonyl-[acyl-carrier protein] => 3-Oxooctanoyl-[acp]. Hexanoyl-[acp] + Malonyl-[acyl-carrier protein] <=> 3-Oxooctanoyl-[acp] + CO2 + Acyl-carrier protein (R04957, EC 2.3.1.179). Catalysed by 3-oxoacyl-[acyl-carrier-protein] synthase II: fabF.
Step 10: 3-Oxooctanoyl-[acp] <=> (3R)-3-Hydroxyoctanoyl-[acyl-carrier protein]. (3R)-3-Hydroxyoctanoyl-[acyl-carrier protein] + NADP+ <=> 3-Oxooctanoyl-[acp] + NADPH + H+ (R04536, EC 1.1.1.100). Catalysed by 3-oxoacyl-[acyl-carrier protein] reductase: fabG, K5X80_12375, K5X80_14640.
Step 11: (3R)-3-Hydroxyoctanoyl-[acyl-carrier protein] <=> trans-Oct-2-enoyl-[acp]. (3R)-3-Hydroxyoctanoyl-[acyl-carrier protein] <=> trans-Oct-2-enoyl-[acp] + H2O (R04537, EC 4.2.1.59). Catalysed by 3-hydroxyacyl-[acyl-carrier-protein] dehydratase: fabZ.
Step 12: trans-Oct-2-enoyl-[acp] <=> Octanoyl-[acp]. Octanoyl-[acp] + NAD+ <=> trans-Oct-2-enoyl-[acp] + NADH + H+ (R04958, EC 1.3.1.9). Catalysed by enoyl-[acyl-carrier protein] reductase I: fabI; enoyl-[acyl-carrier protein] reductase II: K5X80_06345. Alternatively: Octanoyl-[acp] + NADP+ <=> trans-Oct-2-enoyl-[acp] + NADPH + H+ (R04959, EC 1.3.1.10). Catalysed by enoyl-[acyl-carrier protein] reductase I: fabI.
Step 13: Octanoyl-[acp] + Malonyl-[acyl-carrier protein] => 3-Oxodecanoyl-[acp]. Octanoyl-[acp] + Malonyl-[acyl-carrier protein] <=> 3-Oxodecanoyl-[acp] + CO2 + Acyl-carrier protein (R04960, EC 2.3.1.179). Catalysed by 3-oxoacyl-[acyl-carrier-protein] synthase II: fabF.
Step 14: 3-Oxodecanoyl-[acp] <=> (3R)-3-Hydroxydecanoyl-[acyl-carrier protein]. (3R)-3-Hydroxydecanoyl-[acyl-carrier protein] + NADP+ <=> 3-Oxodecanoyl-[acp] + NADPH (R04534, EC 1.1.1.100). Catalysed by 3-oxoacyl-[acyl-carrier protein] reductase: fabG, K5X80_12375, K5X80_14640.
Step 15: (3R)-3-Hydroxydecanoyl-[acyl-carrier protein] <=> trans-Dec-2-enoyl-[acp]. (3R)-3-Hydroxydecanoyl-[acyl-carrier protein] <=> trans-Dec-2-enoyl-[acp] + H2O (R04535, EC 4.2.1.59). Catalysed by 3-hydroxyacyl-[acyl-carrier-protein] dehydratase: fabZ.
Step 16: trans-Dec-2-enoyl-[acp] <=> Decanoyl-[acp]. Decanoyl-[acp] + NAD+ <=> trans-Dec-2-enoyl-[acp] + NADH + H+ (R04961, EC 1.3.1.9). Catalysed by enoyl-[acyl-carrier protein] reductase I: fabI; enoyl-[acyl-carrier protein] reductase II: K5X80_06345. Alternatively: Decanoyl-[acp] + NADP+ <=> trans-Dec-2-enoyl-[acp] + NADPH + H+ (R04962, EC 1.3.1.10). Catalysed by enoyl-[acyl-carrier protein] reductase I: fabI.
Step 17: Decanoyl-[acp] + Malonyl-[acyl-carrier protein] => 3-Oxododecanoyl-[acp]. Decanoyl-[acp] + Malonyl-[acyl-carrier protein] <=> 3-Oxododecanoyl-[acp] + CO2 + Acyl-carrier protein (R04963, EC 2.3.1.179). Catalysed by 3-oxoacyl-[acyl-carrier-protein] synthase II: fabF.
Step 18: 3-Oxododecanoyl-[acp] <=> (3R)-3-Hydroxydodecanoyl-[acyl-carrier protein]. (3R)-3-Hydroxydodecanoyl-[acyl-carrier protein] + NADP+ <=> 3-Oxododecanoyl-[acp] + NADPH + H+ (R04964, EC 1.1.1.100). Catalysed by 3-oxoacyl-[acyl-carrier protein] reductase: fabG, K5X80_12375, K5X80_14640.
Step 19: (3R)-3-Hydroxydodecanoyl-[acyl-carrier protein] <=> trans-Dodec-2-enoyl-[acp]. (3R)-3-Hydroxydodecanoyl-[acyl-carrier protein] <=> trans-Dodec-2-enoyl-[acp] + H2O (R04965, EC 4.2.1.59). Catalysed by 3-hydroxyacyl-[acyl-carrier-protein] dehydratase: fabZ.
Step 20: trans-Dodec-2-enoyl-[acp] <=> Dodecanoyl-[acyl-carrier protein]. Dodecanoyl-[acyl-carrier protein] + NAD+ <=> trans-Dodec-2-enoyl-[acp] + NADH + H+ (R04724, EC 1.3.1.9). Catalysed by enoyl-[acyl-carrier protein] reductase I: fabI; enoyl-[acyl-carrier protein] reductase II: K5X80_06345. Alternatively: Dodecanoyl-[acyl-carrier protein] + NADP+ <=> trans-Dodec-2-enoyl-[acp] + NADPH + H+ (R04725, EC 1.3.1.10). Catalysed by enoyl-[acyl-carrier protein] reductase I: fabI.
Step 21: Dodecanoyl-[acyl-carrier protein] + Malonyl-[acyl-carrier protein] => 3-Oxotetradecanoyl-[acp]. Dodecanoyl-[acyl-carrier protein] + Malonyl-[acyl-carrier protein] <=> 3-Oxotetradecanoyl-[acp] + CO2 + Acyl-carrier protein (R04726, EC 2.3.1.179). Catalysed by 3-oxoacyl-[acyl-carrier-protein] synthase II: fabF.
Step 22: 3-Oxotetradecanoyl-[acp] <=> (3R)-3-Hydroxytetradecanoyl-[acyl-carrier protein]. (3R)-3-Hydroxytetradecanoyl-[acyl-carrier protein] + NADP+ <=> 3-Oxotetradecanoyl-[acp] + NADPH + H+ (R04566, EC 1.1.1.100). Catalysed by 3-oxoacyl-[acyl-carrier protein] reductase: fabG, K5X80_12375, K5X80_14640.
Step 23: (3R)-3-Hydroxytetradecanoyl-[acyl-carrier protein] <=> trans-Tetradec-2-enoyl-[acp]. (3R)-3-Hydroxytetradecanoyl-[acyl-carrier protein] <=> trans-Tetradec-2-enoyl-[acp] + H2O (R04568, EC 4.2.1.59). Catalysed by 3-hydroxyacyl-[acyl-carrier-protein] dehydratase: fabZ.
Step 24: trans-Tetradec-2-enoyl-[acp] <=> Tetradecanoyl-[acp]. Tetradecanoyl-[acp] + NAD+ <=> trans-Tetradec-2-enoyl-[acp] + NADH + H+ (R04966, EC 1.3.1.9). Catalysed by enoyl-[acyl-carrier protein] reductase I: fabI; enoyl-[acyl-carrier protein] reductase II: K5X80_06345. Alternatively: Tetradecanoyl-[acp] + NADP+ <=> trans-Tetradec-2-enoyl-[acp] + NADPH + H+ (R04967, EC 1.3.1.10). Catalysed by enoyl-[acyl-carrier protein] reductase I: fabI.
Step 25: Tetradecanoyl-[acp] + Malonyl-[acyl-carrier protein] => 3-Oxohexadecanoyl-[acp]. Tetradecanoyl-[acp] + Malonyl-[acyl-carrier protein] <=> 3-Oxohexadecanoyl-[acp] + CO2 + Acyl-carrier protein (R04968, EC 2.3.1.179). Catalysed by 3-oxoacyl-[acyl-carrier-protein] synthase II: fabF.
Step 26: 3-Oxohexadecanoyl-[acp] <=> (3R)-3-Hydroxypalmitoyl-[acyl-carrier protein]. (3R)-3-Hydroxypalmitoyl-[acyl-carrier protein] + NADP+ <=> 3-Oxohexadecanoyl-[acp] + NADPH + H+ (R04543, EC 1.1.1.100). Catalysed by 3-oxoacyl-[acyl-carrier protein] reductase: fabG, K5X80_12375, K5X80_14640.
Step 27: (3R)-3-Hydroxypalmitoyl-[acyl-carrier protein] <=> trans-Hexadec-2-enoyl-[acp]. (3R)-3-Hydroxypalmitoyl-[acyl-carrier protein] <=> trans-Hexadec-2-enoyl-[acp] + H2O (R04544, EC 4.2.1.59). Catalysed by 3-hydroxyacyl-[acyl-carrier-protein] dehydratase: fabZ.
Step 28: trans-Hexadec-2-enoyl-[acp] <=> Hexadecanoyl-[acp]. Hexadecanoyl-[acp] + NAD+ <=> trans-Hexadec-2-enoyl-[acp] + NADH + H+ (R04969, EC 1.3.1.9). Catalysed by enoyl-[acyl-carrier protein] reductase I: fabI; enoyl-[acyl-carrier protein] reductase II: K5X80_06345. Alternatively: Hexadecanoyl-[acp] + NADP+ <=> trans-Hexadec-2-enoyl-[acp] + NADPH + H+ (R04970, EC 1.3.1.10). Catalysed by enoyl-[acyl-carrier protein] reductase I: fabI.

[Fatty acid biosynthesis, initiation (module M00082, complete in this genome)]
Step 1: Acetyl-CoA <=> Malonyl-CoA. ATP + Acetyl-CoA + HCO3- <=> ADP + Orthophosphate + Malonyl-CoA (R00742, EC 6.4.1.2). Catalysed by acetyl-CoA carboxylase, biotin carboxylase subunit: accC (K5X80_11940); acetyl-CoA carboxylase carboxyl transferase subunit alpha: K5X80_11400; acetyl-CoA carboxylase carboxyl transferase subunit beta: accD (K5X80_09000); acetyl-CoA carboxylase biotin carboxyl carrier protein: accB (K5X80_11935).
Step 2: Malonyl-CoA => Malonyl-[acyl-carrier protein]. Malonyl-CoA + Acyl-carrier protein <=> CoA + Malonyl-[acyl-carrier protein] (R01626, EC 2.3.1.39). Catalysed by [acyl-carrier-protein] S-malonyltransferase: fabD (K5X80_09250).
Step 3: From the substrate of step 1: Acetyl-CoA => Acetyl-[acyl-carrier protein]. Reaction R01624.
Step 4: Acetyl-[acyl-carrier protein] + Malonyl-[acyl-carrier protein] => Acetoacetyl-[acp]. Reaction R04355 (fabF), as in step 1 of module M00083.
Alternative to steps 3-4: Acetyl-CoA + Malonyl-[acyl-carrier protein] => Acetoacetyl-[acp]. Acetyl-CoA + Malonyl-[acyl-carrier protein] <=> Acetoacetyl-[acp] + CoA + CO2 (R10707, EC 2.3.1.180). Catalysed by 3-oxoacyl-[acyl-carrier-protein] synthase III: K5X80_07815.

[Further reactions]
Hexadecanoic acid => Palmitoyl-CoA. ATP + Hexadecanoic acid + CoA <=> AMP + Palmitoyl-CoA + Diphosphate (R01280, EC 6.2.1.3). Catalysed by long-chain-fatty-acid---CoA ligase: K5X80_02120, K5X80_02455.
Acyl-[acyl-carrier protein] + Malonyl-[acyl-carrier protein] => 3-Oxoacyl-[acyl-carrier protein]. Acyl-[acyl-carrier protein] + Malonyl-[acyl-carrier protein] <=> 3-Oxoacyl-[acyl-carrier protein] + CO2 + Acyl-carrier protein (R02768, EC 2.3.1.179). Catalysed by 3-oxoacyl-[acyl-carrier-protein] synthase II: fabF.
3-Oxoacyl-[acyl-carrier protein] <=> (3R)-3-Hydroxyacyl-[acyl-carrier protein]. (3R)-3-Hydroxyacyl-[acyl-carrier protein] + NADP+ <=> 3-Oxoacyl-[acyl-carrier protein] + NADPH + H+ (R02767, EC 1.1.1.100). Catalysed by 3-oxoacyl-[acyl-carrier protein] reductase: fabG, K5X80_12375, K5X80_14640.
(3R)-3-Hydroxyacyl-[acyl-carrier protein] <=> trans-2,3-Dehydroacyl-[acyl-carrier protein]. (3R)-3-Hydroxyacyl-[acyl-carrier protein] <=> trans-2,3-Dehydroacyl-[acyl-carrier protein] + H2O (R10208, EC 4.2.1.59). Catalysed by 3-hydroxyacyl-[acyl-carrier-protein] dehydratase: fabZ.
trans-2,3-Dehydroacyl-[acyl-carrier protein] <=> Acyl-[acyl-carrier protein]. Acyl-[acyl-carrier protein] + NAD+ <=> trans-2,3-Dehydroacyl-[acyl-carrier protein] + NADH + H+ (R01403, EC 1.3.1.9). Catalysed by enoyl-[acyl-carrier protein] reductase I: fabI; enoyl-[acyl-carrier protein] reductase II: K5X80_06345.
trans-2,3-Dehydroacyl-[acyl-carrier protein] <=> Acyl-[acyl-carrier protein]. Acyl-[acyl-carrier protein] + NADP+ <=> trans-2,3-Dehydroacyl-[acyl-carrier protein] + NADPH + H+ (R01404, EC 1.3.1.10). Catalysed by enoyl-[acyl-carrier protein] reductase I: fabI.
Hexadecanoyl-[acp] + Malonyl-[acyl-carrier protein] => 3-Oxostearoyl-[acp]. Hexadecanoyl-[acp] + Malonyl-[acyl-carrier protein] <=> 3-Oxostearoyl-[acp] + Acyl-carrier protein + CO2 (R07762, EC 2.3.1.179). Catalysed by 3-oxoacyl-[acyl-carrier-protein] synthase II: fabF.
3-Oxostearoyl-[acp] <=> (3R)-3-Hydroxyoctadecanoyl-[acyl-carrier protein]. 3-Oxostearoyl-[acp] + NADPH + H+ <=> (3R)-3-Hydroxyoctadecanoyl-[acyl-carrier protein] + NADP+ (R07763, EC 1.1.1.100). Catalysed by 3-oxoacyl-[acyl-carrier protein] reductase: fabG, K5X80_12375, K5X80_14640.
(3R)-3-Hydroxyoctadecanoyl-[acyl-carrier protein] <=> (2E)-Octadecenoyl-[acp]. (3R)-3-Hydroxyoctadecanoyl-[acyl-carrier protein] <=> (2E)-Octadecenoyl-[acp] + H2O (R07764, EC 2.3.1.-, 4.2.1.-). Catalysed by 3-hydroxyacyl-[acyl-carrier-protein] dehydratase: fabZ.
(2E)-Octadecenoyl-[acp] <=> Octadecanoyl-[acyl-carrier protein]. (2E)-Octadecenoyl-[acp] + NADH + H+ <=> Octadecanoyl-[acyl-carrier protein] + NAD+ (R07765, EC 1.3.1.9). Catalysed by enoyl-[acyl-carrier protein] reductase I: fabI; enoyl-[acyl-carrier protein] reductase II: K5X80_06345.
Long-chain fatty acid => Long-chain acyl-CoA. ATP + Long-chain fatty acid + CoA <=> AMP + Diphosphate + Long-chain acyl-CoA (R00390, EC 6.2.1.3). Catalysed by long-chain-fatty-acid---CoA ligase: K5X80_02120, K5X80_02455.

[Modules complete in this genome]
beta-Oxidation, acyl-CoA synthesis (M00086)
Fatty acid biosynthesis, initiation (M00082)
Fatty acid biosynthesis, elongation (M00083)
